cyanate degradation

Organism: Sorghum bicolor
Source: SorghumBicolorCyc table of 20230103 (computationally predicted pathway/genome database)

Identifier: CYANCAT-PWY
Synonyms: cyanate catabolism
Pathway class: Detoxification; Nitrogen Compound Metabolism
Evidence in the reference record: experimental

Summary (from the reference record of this pathway):
General background: The catabolic activities involved in the degradation of cyanate in plants correspond to the outlined pathway in microorganisms [PMID 12232176]. The first enzyme, catalyzing the hydratation of cyanate to form the intermediate carbamate and final products ammonia and carbon dioxide (former EC 4.3.99.1 has been changed to the present EC 4.2.1.104) has not yet been identified in Arabidopsis. The second step catalyzed by carbonic anhydrase (syn. carbonate dehydratase - EC 4.2.1.1) comprises the reversible hydration of CO2 to bicarbonate, a reaction underlying many diverse physiological processes [PMID 8673298]. About the pathway: Carbonic anhydrases (CA's) in plants are divided into three groups, α-CA, β-CA and γ-CA. Carbon anhydrases are zinc metalloenzymes representing one of the most abundant soluble proteins in leaves of higher plants. Although identified in the three domains of life: archaea, bacteria and plants, underlining their vital metabolic importance, none of the carbonic anhydrases have been characterized in plants on a biochemical basis. However, their various functions exceeding the mere detoxification of cyanate has been the late focus in research elucidating the catalytic function [PMID 12147257] and role of CA's in plant metabolism. To date eight α-CAs, six β-CAs [PMID 17407539] and three γ-CAs (plus two γ-CA like proteins) [PMID 15604675] [PMID 16407270] have been identified in Arabidopsis thaliana. The familie of β-CA, restricted to plants and other eucaryotes [PMID 8673298] has been found to be involved in maintaining the supply of CO2 for Rubisco in the chloroplast [PMID 1463847] [PMID 8029363] or as a cytosolic enzyme catalyzing bicarbonate synthesis to feed the PEP carboxylase [PMID 7520589]. Β-carbonic anhydrases are targeted toward chloroplast (βCA1, βCA5), cytosol (β-CA2, β-CA3), plasma membrane (β-CA4) and mitochondria (β-CA6). This targeting and specific induced expression of those genes indicates that β-CA's play particular roles in the various compartments, tissues and organs of plants [PMID 17407539]. The γ-CA's, including the γ-CA like proteins have been demonstrated to be part of the complex of mitochondrial complex I [PMID 15821992] forming one out of three subcomplexes, i.e. the spherical extra matrix domain [PMID 16407270].

Reactions in order:
1. carbamate + 2 H+ => CO2 + ammonium (EC 4.2.1.104; RXN0-5222; spontaneous)
   follows step 3
2. CO2 + H2O <=> hydrogen carbonate + H+ (EC 4.2.1.1; RXN0-5224)
   enzyme: carbonic anhydrase, encoded by Sobic.003G234400
3. cyanate + hydrogen carbonate + H+ => carbamate + CO2 (EC 4.2.1.104; R524-RXN)
   enzyme: cyanase, encoded by Sobic.001G222600

Genes (2): Sobic.003G234400, Sobic.001G222600
